A KEGG organism pathway
Organism: Polynucleobacter paneuropaeus (Prokaryotes > Bacteria > Betaproteobacteria > Polynucleobacter)
Genes are placed on KEGG's reference pathway by orthology. The organism may not use every step.

## Reaction sequence 1
(1) L-Aspartate => 4-Phospho-L-aspartate. ATP + L-Aspartate <=> ADP + 4-Phospho-L-aspartate (R00480, EC 2.7.2.4). Catalysed by aspartate kinase: DPM16_04475.
(2) 4-Phospho-L-aspartate => L-Aspartate 4-semialdehyde. L-Aspartate 4-semialdehyde + Orthophosphate + NADP+ <=> 4-Phospho-L-aspartate + NADPH + H+ (R02291, EC 1.2.1.11). Catalysed by aspartate-semialdehyde dehydrogenase: asd (DPM16_03840).
(3) L-Aspartate 4-semialdehyde <=> L-Homoserine. L-Homoserine + NAD+ <=> L-Aspartate 4-semialdehyde + NADH + H+ (R01773, EC 1.1.1.3). Catalysed by homoserine dehydrogenase: DPM16_05680. Alternatively: L-Homoserine + NADP+ <=> L-Aspartate 4-semialdehyde + NADPH + H+ (R01775, EC 1.1.1.3). Catalysed by homoserine dehydrogenase: DPM16_05680.
(4) L-Homoserine => O-Phospho-L-homoserine. ATP + L-Homoserine <=> ADP + O-Phospho-L-homoserine (R01771, EC 2.7.1.39). Catalysed by homoserine kinase type II: DPM16_06490.
(5) O-Phospho-L-homoserine => L-Threonine. O-Phospho-L-homoserine + H2O <=> L-Threonine + Orthophosphate (R01466, EC 4.2.3.1). Catalysed by threonine synthase: DPM16_05675.

## Reaction sequence 2 (genes listed for only part of it)
(1) 3-Phospho-D-glycerate <=> 3-Phosphonooxypyruvate. Reaction R01513. No gene is listed for this step.
(2) 3-Phosphonooxypyruvate <=> O-Phospho-L-serine. O-Phospho-L-serine + 2-Oxoglutarate <=> 3-Phosphonooxypyruvate + L-Glutamate (R04173, EC 2.6.1.52). Catalysed by phosphoserine aminotransferase: DPM16_06120.
(3) O-Phospho-L-serine => L-Serine. O-Phospho-L-serine + H2O <=> L-Serine + Orthophosphate (R00582, EC 3.1.3.3). Catalysed by phosphoserine phosphatase: serB (DPM16_04235).

## Further reactions
  Glycine <=> L-Serine. 5,10-Methylenetetrahydrofolate + Glycine + H2O <=> Tetrahydrofolate + L-Serine (R00945, EC 2.1.2.1). Catalysed by glycine hydroxymethyltransferase: glyA (DPM16_01485).
  L-Serine => Pyruvate. L-Serine <=> Pyruvate + Ammonia (R00220, EC 4.3.1.19). Catalysed by threonine dehydratase: ilvA (DPM16_07295).
  Dihydrolipoylprotein => Lipoylprotein. Dihydrolipoylprotein + NAD+ <=> Lipoylprotein + NADH + H+ (R03815, EC 1.8.1.4). Catalysed by dihydrolipoyl dehydrogenase: lpdA (DPM16_03690), lpdA (DPM16_04570).
  Glycine <=> Glyoxylate. Glycine + 2-Oxoglutarate <=> Glyoxylate + L-Glutamate (R00372, EC 2.6.1.44). Catalysed by alanine-glyoxylate transaminase / serine-glyoxylate transaminase / serine-pyruvate transaminase: DPM16_02180.
  L-Allothreonine => L-2-Amino-3-oxobutanoic acid. L-Allothreonine + NADP+ <=> L-2-Amino-3-oxobutanoic acid + NADPH + H+ (R10851, EC 1.1.1.381). Catalysed by 3-hydroxy acid dehydrogenase / malonic semialdehyde reductase: DPM16_01900.
  L-Threonine => 2-Oxobutanoate. L-Threonine <=> 2-Oxobutanoate + Ammonia (R00996, EC 4.3.1.19). Catalysed by threonine dehydratase: ilvA.
  L-Serine <=> Hydroxypyruvate. L-Serine + Pyruvate <=> Hydroxypyruvate + L-Alanine (R00585, EC 2.6.1.51). Catalysed by alanine-glyoxylate transaminase / serine-glyoxylate transaminase / serine-pyruvate transaminase: DPM16_02180.
  L-Serine <=> Glycine. L-Serine + Glyoxylate <=> Hydroxypyruvate + Glycine (R00588, EC 2.6.1.45). Catalysed by alanine-glyoxylate transaminase / serine-glyoxylate transaminase / serine-pyruvate transaminase: DPM16_02180.
  L-Serine => Phosphatidylserine. CDP-diacylglycerol + L-Serine <=> CMP + Phosphatidylserine (R01800, EC 2.7.8.8). Catalysed by CDP-diacylglycerol---serine O-phosphatidyltransferase: pssA (DPM16_05130).
  L-Serine => L-Tryptophan. L-Serine + Indoleglycerol phosphate <=> L-Tryptophan + D-Glyceraldehyde 3-phosphate + H2O (R02722, EC 4.2.1.20). Catalysed by tryptophan synthase alpha chain: DPM16_03865; tryptophan synthase beta chain: trpB (DPM16_03860).
  D-Glycerate <=> Hydroxypyruvate. D-Glycerate + NAD+ <=> Hydroxypyruvate + NADH + H+ (R01388, EC 1.1.1.81). Catalysed by glyoxylate/hydroxypyruvate/2-ketogluconate reductase: DPM16_05945.
  D-Glycerate <=> Hydroxypyruvate. D-Glycerate + NADP+ <=> Hydroxypyruvate + NADPH + H+ (R01392, EC 1.1.1.79, 1.1.1.81). Catalysed by glyoxylate/hydroxypyruvate/2-ketogluconate reductase: DPM16_05945.
  D-Glycerate => 2-Phospho-D-glycerate. D-Glycerate + ATP <=> 2-Phospho-D-glycerate + ADP (R08572, EC 2.7.1.165). Catalysed by glycerate 2-kinase: DPM16_07240.
  2-Phospho-D-glycerate <=> 3-Phospho-D-glycerate (R01518, EC 5.4.2.11). Catalysed by 2,3-bisphosphoglycerate-dependent phosphoglycerate mutase: DPM16_07540.

## Other genes on the map
  gcvH (DPM16_00130): glycine cleavage system protein GcvH [K02437]

The pathway described above: Glycine, serine and threonine metabolism - Polynucleobacter paneuropaeus
KEGG pathway poh00260
Class: Metabolism > Amino acid metabolism

Serine is derived from 3-phospho-D-glycerate, an intermediate of glycolysis, and glycine is derived from serine. Threonine is an essential amino acid, which animals cannot synthesize. In bacteria and plants, threonine is derived from aspartate.

## Modules complete in this genome
  Threonine biosynthesis, aspartate => homoserine => threonine (M00018)
